DNA damage response > interstrand crosslink (ICL) repair
Triticum turgidum, MapMan bin assignment (PLAZA 5.0)

Identifier: 14.8
Parent bin: DNA damage response
Child terms with annotated genes: DNA damage response > interstrand crosslink (ICL) repair > dsDNA helicase (FANCJ) (2)

DNA damage response > interstrand crosslink (ICL) repair > dsDNA helicase (FANCJ) (2):
TRITD5Bv1G184230, TRITD5Av1G192180
